Pathway: Galactose metabolism - Caretta caretta (Loggerhead turtle)
KEGG pathway ccay00052
Organism: Caretta caretta (Loggerhead turtle) (Eukaryotes > Animals > Reptiles > Testudines)
Derived from the reference map by orthology, which does not show that the pathway is active here.
Class: Metabolism > Carbohydrate metabolism

[Galactose degradation, Leloir pathway, galactose => alpha-D-glucose-1P (module M00632, complete in this genome)]
Step 1: D-Galactose <=> alpha-D-Galactose (R10619, EC 5.1.3.3). Catalysed by aldose 1-epimerase: GALM (125633231).
Step 2: alpha-D-Galactose => alpha-D-Galactose 1-phosphate. ATP + alpha-D-Galactose <=> ADP + alpha-D-Galactose 1-phosphate (R01092, EC 2.7.1.6). Catalysed by galactokinase: GALK1 (125621355).
Step 3: alpha-D-Galactose 1-phosphate + UDP-glucose <=> UDP-alpha-D-galactose + D-Glucose 1-phosphate. UDP-glucose + alpha-D-Galactose 1-phosphate <=> D-Glucose 1-phosphate + UDP-alpha-D-galactose (R00955, EC 2.7.7.12). Catalysed by UDPglucose--hexose-1-phosphate uridylyltransferase: GALT (125636698).
Step 4: UDP-alpha-D-galactose <=> UDP-glucose. UDP-glucose <=> UDP-alpha-D-galactose (R00291, EC 5.1.3.2). Catalysed by UDP-glucose 4-epimerase: GALE (125624846).

[Further reactions]
  D-Galactose <=> Galactitol. D-Galactose + NADH + H+ <=> Galactitol + NAD+ (R01093, EC 1.1.1.21). Catalysed by aldehyde reductase: 125625695, 125625895, 125625928.
  D-Tagatose 6-phosphate <=> D-Tagatose 1,6-bisphosphate. D-Tagatose 6-phosphate + ATP <=> D-Tagatose 1,6-bisphosphate + ADP (R03236, EC 2.7.1.11). Catalysed by 6-phosphofructokinase 1: PFKM (125629334), PFKP (125631274), PFKL (125642162).
  D-Tagatose 6-phosphate <=> D-Tagatose 1,6-bisphosphate. CTP + D-Tagatose 6-phosphate <=> CDP + D-Tagatose 1,6-bisphosphate (R03237, EC 2.7.1.11). Catalysed by 6-phosphofructokinase 1: PFKM, PFKP, PFKL.
  D-Tagatose 6-phosphate <=> D-Tagatose 1,6-bisphosphate. UTP + D-Tagatose 6-phosphate <=> UDP + D-Tagatose 1,6-bisphosphate (R03238, EC 2.7.1.11). Catalysed by 6-phosphofructokinase 1: PFKM, PFKP, PFKL.
  D-Tagatose 6-phosphate <=> D-Tagatose 1,6-bisphosphate. ITP + D-Tagatose 6-phosphate <=> IDP + D-Tagatose 1,6-bisphosphate (R03239, EC 2.7.1.11). Catalysed by 6-phosphofructokinase 1: PFKM, PFKP, PFKL.
  D-Galactose <=> Galactitol. D-Galactose + NADPH + H+ <=> Galactitol + NADP+ (R01095, EC 1.1.1.21). Catalysed by aldehyde reductase: 125625695, 125625895, 125625928.
  UDP-alpha-D-galactose => Lactose. UDP-alpha-D-galactose + D-Glucose <=> UDP + Lactose (R00503, EC 2.4.1.22). Catalysed by beta-1,4-galactosyltransferase 1: B4GALT1 (125636525); beta-1,4-galactosyltransferase 2: B4GALT2 (125641731).
  Lactose => alpha-D-Glucose + D-Galactose. Lactose + H2O <=> alpha-D-Glucose + D-Galactose (R01678, EC 3.2.1.108, 3.2.1.23). Catalysed by lactase-phlorizin hydrolase: LCT (125645164); beta-galactosidase: GLB1 (125631760).
  alpha-D-Glucose <=> alpha-D-Glucose 6-phosphate. ATP + alpha-D-Glucose <=> ADP + alpha-D-Glucose 6-phosphate (R01786, EC 2.7.1.1, 2.7.1.2). Catalysed by hexokinase: HK2 (125626497), HK1 (125639752), 125639753, HK3 (125641257); glucokinase: GCK (125626430).
  alpha-D-Glucose 6-phosphate <=> alpha-D-Glucose. alpha-D-Glucose 6-phosphate + H2O <=> alpha-D-Glucose + Orthophosphate (R01788, EC 3.1.3.9). Catalysed by glucose-6-phosphatase: 125626704, 125626705, 125626725, G6PC3 (125626878), G6PC2 (125645014).
  alpha-D-Galactosyl-(1->3)-1D-myo-inositol <=> D-Galactose + myo-Inositol. alpha-D-Galactosyl-(1->3)-1D-myo-inositol + H2O <=> myo-Inositol + D-Galactose (R01194, EC 3.2.1.22). Catalysed by alpha-galactosidase: GLA (125642262).
  Raffinose => Sucrose. Raffinose + H2O <=> D-Galactose + Sucrose (R01103, EC 3.2.1.22). Catalysed by alpha-galactosidase: GLA.
  Sucrose => D-Glucose + D-Fructose. Sucrose + H2O <=> D-Fructose + D-Glucose (R00801, EC 3.2.1.20). Catalysed by alpha-glucosidase: 125636362; maltase-glucoamylase: SI (125642869); lysosomal alpha-glucosidase: GAA (125621704), 125644269; neutral alpha-glucosidase C: GANC (125638791).
  Melibiose => D-Galactose + D-Glucose. Melibiose + H2O <=> D-Galactose + D-Glucose (R01101, EC 3.2.1.22). Catalysed by alpha-galactosidase: GLA.
  Stachyose => D-Galactose + Raffinose. Stachyose + H2O <=> Raffinose + D-Galactose (R03634, EC 3.2.1.22). Catalysed by alpha-galactosidase: GLA.
  D-Gal alpha 1->6D-Gal alpha 1->6D-Glucose => Melibiose + D-Galactose. D-Gal alpha 1->6D-Gal alpha 1->6D-Glucose + H2O <=> D-Galactose + Melibiose (R05549, EC 3.2.1.22). Catalysed by alpha-galactosidase: GLA.
  D-Glucose 1-phosphate <=> UDP-glucose. UTP + D-Glucose 1-phosphate <=> Diphosphate + UDP-glucose (R00289, EC 2.7.7.9). Catalysed by UTP--glucose-1-phosphate uridylyltransferase: UGP2 (125633420).
  D-Glucose 1-phosphate <=> alpha-D-Glucose 6-phosphate (R00959, EC 5.4.2.2). Catalysed by phosphoglucomutase: PGM1 (125641760); phosphoglucomutase / phosphopentomutase: PGM2 (125636070).
  3-beta-D-Galactosyl-sn-glycerol <=> Glycerol + D-Galactose. 3-beta-D-Galactosyl-sn-glycerol + H2O <=> D-Galactose + Glycerol (R01104, EC 3.2.1.22). Catalysed by alpha-galactosidase: GLA.
  Epimelibiose <=> D-Mannose + D-Galactose. Epimelibiose + H2O <=> D-Mannose + D-Galactose (R01329, EC 3.2.1.22). Catalysed by alpha-galactosidase: GLA.
  Melibiitol <=> D-Sorbitol + D-Galactose. Melibiitol + H2O <=> D-Sorbitol + D-Galactose (R02926, EC 3.2.1.22). Catalysed by alpha-galactosidase: GLA.

[Modules complete in this genome]
  Galactose degradation, Leloir pathway, galactose => alpha-D-glucose-1P (M00632)
  UDP-Gal biosynthesis, Gal => UDP-Gal (M00554)
